Gut microbiome atlas model msp_0690: Benzoate degradation
Organism: unclassified Faecalibacterium (metagenomic species pangenome msp_0690)
3 reactions.
The model file names no subsystems; reactions are grouped by the subsystem or pathway that their identifiers have in BiGG, VMH, KEGG or MetaCyc, so a group may be only a fragment of its pathway.

1. (S)-3-Hydroxybutanoyl-CoA:NADP+ oxidoreductase (rxn01452), EC 1.1.1.157
   NADPH + H+ + Acetoacetyl-CoA -> NADP + (S)-3-Hydroxybutyryl-CoA  (cytosol)

2. 4-Carboxymuconolactone carboxy-lyase (rxn02483), EC 4.1.1.44
   H+ + 4-Carboxymuconolactone <-> CO2 + 3-oxoadipate-enol-lactone  (cytosol)

3. 4-Carboxymethylbut-3-en-4-olide enol-lactonohydrolase (rxn02144), EC 3.1.1.24
   H2O + 3-oxoadipate-enol-lactone -> H+ + 3-Oxoadipate  (cytosol)